2-deoxy-D-ribose 1-phosphate degradation in Mycobacterium basiliense

Class: Carbohydrate degradation. Proteins placed by automatic annotation (unreviewed entries).

Sub-pathway: D-glyceraldehyde 3-phosphate and acetaldehyde from 2-deoxy-alpha-D-ribose 1-phosphate
Step 2 of 2: deoxyribose-phosphate aldolase (EC 4.1.2.4). Genes: deoC (MB901379_00686, A0A447G9Q2)
  2-deoxy-D-ribose 5-phosphate = D-glyceraldehyde 3-phosphate + acetaldehyde [RHEA:12821]
